S-adenosyl-L-methionine biosynthesis in Niallia endozanthoxylica

Class: Amino-acid biosynthesis. Proteins placed by automatic annotation (unreviewed entries).

Sub-pathway: S-adenosyl-L-methionine from L-methionine
Step 1 of 1: methionine adenosyltransferase (EC 2.5.1.6). Genes: metK (F4V44_25410, A0A5J5GWK0)
  L-methionine + ATP + H2O = S-adenosyl-L-methionine + phosphate + diphosphate [RHEA:21080]
